Regulon: Tp2g28210 targets
Species: Thellungiella parvula
Database: PlantRegMap
Method: promoter motif matches that lie in conserved elements or pass the FunTFBS conservation filter

Targets with a functional binding site (FunTFBS) (236):
Tp1g00360, Tp1g00520, Tp1g01650, Tp1g02700, Tp1g03760, Tp1g04130, Tp1g04610, Tp1g05570, Tp1g07390, Tp1g07480, Tp1g07780, Tp1g07820, Tp1g09540, Tp1g09700, Tp1g09710, Tp1g10720, Tp1g12700, Tp1g13220, Tp1g13790, Tp1g14430, Tp1g14580, Tp1g17820, Tp1g17830, Tp1g17870, Tp1g18190,
Tp1g18660, Tp1g19130, Tp1g19140, Tp1g20840, Tp1g21690, Tp1g22380, Tp1g23080, Tp1g23640, Tp1g24710, Tp1g25990, Tp1g26320, Tp1g27980, Tp1g28240, Tp1g28860, Tp1g28870, Tp1g35860, Tp1g36480, Tp1g38270, Tp1g38610, Tp1g39920, Tp1g40280, Tp1g41480, Tp1g41890, Tp2g00230, Tp2g04520,
Tp2g04560, Tp2g08590, Tp2g10330, Tp2g11830, Tp2g12540, Tp2g12930, Tp2g14060, Tp2g16080, Tp2g16300, Tp2g16560, Tp2g17560, Tp2g17680, Tp2g18970, Tp2g19140, Tp2g21460, Tp2g25830, Tp2g28030, Tp2g29120, Tp2g30370, Tp2g30450, Tp2g30590, Tp3g00430, Tp3g00880, Tp3g01140, Tp3g01790,
Tp3g02140, Tp3g02270, Tp3g03250, Tp3g03290, Tp3g03440, Tp3g03490, Tp3g05140, Tp3g05990, Tp3g06000, Tp3g06070, Tp3g07740, Tp3g08660, Tp3g08990, Tp3g09760, Tp3g09940, Tp3g10680, Tp3g11500, Tp3g11900, Tp3g15800, Tp3g16020, Tp3g16430, Tp3g18830, Tp3g19320, Tp3g20460, Tp3g22330,
Tp3g22710, Tp3g32040, Tp3g32990, Tp4g02090, Tp4g03060, Tp4g03970, Tp4g05560, Tp4g08240, Tp4g11270, Tp4g13150, Tp4g13880, Tp4g14330, Tp4g14500, Tp4g14920, Tp4g15620, Tp4g17910, Tp4g19380, Tp4g19940, Tp4g20840, Tp4g21640, Tp4g21830, Tp4g24690, Tp4g26340, Tp4g27350, Tp4g27550,
Tp4g27680, Tp4g28080, Tp4g28630, Tp4g29330, Tp5g02810, Tp5g02960, Tp5g04260, Tp5g04270, Tp5g05000, Tp5g05130, Tp5g05990, Tp5g06080, Tp5g06100, Tp5g07730, Tp5g08290, Tp5g08510, Tp5g09480, Tp5g10140, Tp5g11130, Tp5g11810, Tp5g12980, Tp5g14050, Tp5g14550, Tp5g14980, Tp5g15180,
Tp5g15240, Tp5g17130, Tp5g19910, Tp5g20520, Tp5g24170, Tp5g24190, Tp5g26500, Tp5g27150, Tp5g28380, Tp5g28650, Tp5g29140, Tp5g29890, Tp5g31310, Tp5g34250, Tp5g34280, Tp5g34720, Tp5g35010, Tp5g35080, Tp5g35090, Tp5g35170, Tp5g36040, Tp6g02820, Tp6g16390, Tp6g17520, Tp6g17980,
Tp6g17990, Tp6g19710, Tp6g19900, Tp6g19910, Tp6g20090, Tp6g22600, Tp6g24420, Tp6g25040, Tp6g25300, Tp6g25780, Tp6g25840, Tp6g26130, Tp6g26150, Tp6g26370, Tp6g27270, Tp6g28120, Tp6g28500, Tp6g28900, Tp6g29230, Tp6g30520, Tp6g32320, Tp6g32590, Tp6g33390, Tp6g34090, Tp6g34400,
Tp6g34860, Tp6g36490, Tp6g37210, Tp6g37650, Tp6g37660, Tp6g38580, Tp6g39450, Tp6g40490, Tp7g01380, Tp7g01660, Tp7g02760, Tp7g03070, Tp7g10090, Tp7g11500, Tp7g18480, Tp7g18490, Tp7g22230, Tp7g22830, Tp7g23580, Tp7g24820, Tp7g24860, Tp7g24930, Tp7g25690, Tp7g25960, Tp7g26030,
Tp7g28910, Tp7g30410, Tp7g31240, Tp7g31280, Tp7g31350, Tp7g31730, Tp7g32110, Tp7g32200, Tp7g33050, Tp7g33230, Tp7g36530

Targets with a motif in a conserved element (691):
Tp1g00020, Tp1g00090, Tp1g00160, Tp1g00170, Tp1g00180, Tp1g00790, Tp1g01920, Tp1g02520, Tp1g02560, Tp1g02770, Tp1g02850, Tp1g02860, Tp1g03230, Tp1g03240, Tp1g03380, Tp1g03770, Tp1g04540, Tp1g05450, Tp1g05610, Tp1g05620, Tp1g05830, Tp1g07060, Tp1g07360, Tp1g07880, Tp1g07890,
Tp1g08320, Tp1g09580, Tp1g09750, Tp1g10700, Tp1g11130, Tp1g11150, Tp1g11290, Tp1g11950, Tp1g12120, Tp1g12380, Tp1g12390, Tp1g12940, Tp1g13360, Tp1g13750, Tp1g14870, Tp1g14950, Tp1g15490, Tp1g15750, Tp1g16100, Tp1g16240, Tp1g16450, Tp1g16660, Tp1g16900, Tp1g17360, Tp1g18260,
Tp1g18280, Tp1g19030, Tp1g19260, Tp1g19270, Tp1g19960, Tp1g20220, Tp1g20370, Tp1g20870, Tp1g21370, Tp1g21380, Tp1g21660, Tp1g21790, Tp1g22030, Tp1g22180, Tp1g23070, Tp1g23090, Tp1g23420, Tp1g24390, Tp1g24670, Tp1g25130, Tp1g25270, Tp1g25330, Tp1g25340, Tp1g25710, Tp1g26980,
Tp1g26990, Tp1g27080, Tp1g27100, Tp1g27600, Tp1g27680, Tp1g28360, Tp1g28510, Tp1g28550, Tp1g28610, Tp1g29050, Tp1g29390, Tp1g30140, Tp1g32730, Tp1g33540, Tp1g33770, Tp1g34120, Tp1g34200, Tp1g34440, Tp1g34500, Tp1g35240, Tp1g35530, Tp1g36030, Tp1g37780, Tp1g37990, Tp1g38150,
Tp1g38760, Tp1g38770, Tp1g39330, Tp1g39560, Tp1g39900, Tp1g40290, Tp1g40300, Tp1g40910, Tp1g40960, Tp1g40970, Tp1g41050, Tp1g41460, Tp1g41820, Tp1g41840, Tp1g41930, Tp2g00100, Tp2g00240, Tp2g00970, Tp2g01460, Tp2g01480, Tp2g02780, Tp2g03490, Tp2g03500, Tp2g03890, Tp2g05090,
Tp2g05910, Tp2g06100, Tp2g07710, Tp2g10470, Tp2g11240, Tp2g12120, Tp2g12390, Tp2g12400, Tp2g12650, Tp2g12680, Tp2g13840, Tp2g13900, Tp2g13940, Tp2g14010, Tp2g14490, Tp2g14520, Tp2g15800, Tp2g15870, Tp2g16350, Tp2g16520, Tp2g16770, Tp2g16810, Tp2g17910, Tp2g18170, Tp2g18250,
Tp2g19360, Tp2g19390, Tp2g20620, Tp2g20630, Tp2g20720, Tp2g20820, Tp2g21240, Tp2g21840, Tp2g21910, Tp2g22070, Tp2g22330, Tp2g22510, Tp2g22740, Tp2g22750, Tp2g22840, Tp2g22980, Tp2g22990, Tp2g24180, Tp2g24270, Tp2g24410, Tp2g24430, Tp2g24590, Tp2g24830, Tp2g25070, Tp2g25670,
Tp2g26490, Tp2g26710, Tp2g26860, Tp2g27020, Tp2g27310, Tp2g27610, Tp2g27630, Tp2g27800, Tp2g28190, Tp2g28320, Tp2g28510, Tp2g28570, Tp2g28800, Tp2g29150, Tp2g29450, Tp2g29800, Tp2g29880, Tp2g30140, Tp2g30400, Tp2g30550, Tp2g30600, Tp3g00180, Tp3g00700, Tp3g01270, Tp3g01340,
Tp3g01660, Tp3g01770, Tp3g02710, Tp3g02720, Tp3g03220, Tp3g03710, Tp3g04070, Tp3g04100, Tp3g04880, Tp3g04970, Tp3g05000, Tp3g05330, Tp3g05820, Tp3g05910, Tp3g06220, Tp3g06250, Tp3g06370, Tp3g06480, Tp3g06510, Tp3g06570, Tp3g06690, Tp3g06840, Tp3g07190, Tp3g07250, Tp3g07800,
Tp3g07960, Tp3g08000, Tp3g08070, Tp3g08440, Tp3g08830, Tp3g08960, Tp3g09200, Tp3g09420, Tp3g09700, Tp3g09720, Tp3g10020, Tp3g10050, Tp3g10070, Tp3g10150, Tp3g10180, Tp3g10440, Tp3g11410, Tp3g11700, Tp3g13460, Tp3g13780, Tp3g15210, Tp3g15470, Tp3g15510, Tp3g15580, Tp3g16210,
Tp3g16230, Tp3g16280, Tp3g16520, Tp3g16550, Tp3g16730, Tp3g17170, Tp3g17280, Tp3g17420, Tp3g17670, Tp3g17680, Tp3g17870, Tp3g17880, Tp3g18030, Tp3g18060, Tp3g19060, Tp3g19410, Tp3g19740, Tp3g20360, Tp3g20800, Tp3g21120, Tp3g21170, Tp3g21420, Tp3g21780, Tp3g21930, Tp3g22810,
Tp3g22970, Tp3g23320, Tp3g27480, Tp3g28220, Tp3g28300, Tp3g28400, Tp3g28570, Tp3g28970, Tp3g29240, Tp3g29900, Tp3g30410, Tp3g30510, Tp3g31380, Tp3g32240, Tp3g33050, Tp3g33060, Tp3g33100, Tp3g33480, Tp3g33550, Tp3g34050, Tp3g34060, Tp4g00470, Tp4g00780, Tp4g00870, Tp4g00880,
Tp4g01040, Tp4g01400, Tp4g01420, Tp4g01640, Tp4g02790, Tp4g03100, Tp4g03510, Tp4g04310, Tp4g04680, Tp4g05180, Tp4g05980, Tp4g10260, Tp4g11710, Tp4g13390, Tp4g13620, Tp4g13680, Tp4g13690, Tp4g13840, Tp4g13920, Tp4g14060, Tp4g14200, Tp4g14830, Tp4g14930, Tp4g15270, Tp4g15510,
Tp4g15520, Tp4g15760, Tp4g15890, Tp4g15940, Tp4g15950, Tp4g16250, Tp4g16990, Tp4g17340, Tp4g17780, Tp4g18200, Tp4g18450, Tp4g19170, Tp4g19200, Tp4g19560, Tp4g19590, Tp4g20000, Tp4g20300, Tp4g20500, Tp4g20660, Tp4g21150, Tp4g21270, Tp4g21370, Tp4g21490, Tp4g22080, Tp4g22250,
Tp4g22300, Tp4g23090, Tp4g23100, Tp4g23590, Tp4g23710, Tp4g23840, Tp4g23920, Tp4g24890, Tp4g24930, Tp4g26240, Tp4g26260, Tp4g26360, Tp4g26490, Tp4g26680, Tp4g26820, Tp4g26860, Tp4g27820, Tp4g28300, Tp4g28960, Tp4g29050, Tp4g29170, Tp5g00030, Tp5g00360, Tp5g00420, Tp5g00460,
Tp5g00890, Tp5g01250, Tp5g01310, Tp5g01570, Tp5g01790, Tp5g01870, Tp5g01930, Tp5g02250, Tp5g03060, Tp5g03690, Tp5g03730, Tp5g04740, Tp5g04830, Tp5g04850, Tp5g05020, Tp5g05800, Tp5g06990, Tp5g07010, Tp5g07040, Tp5g07210, Tp5g07550, Tp5g08380, Tp5g08400, Tp5g08470, Tp5g08530,
Tp5g09300, Tp5g09320, Tp5g09710, Tp5g09920, Tp5g10000, Tp5g10100, Tp5g10290, Tp5g10440, Tp5g10450, Tp5g11720, Tp5g11730, Tp5g12450, Tp5g12670, Tp5g12710, Tp5g12890, Tp5g12900, Tp5g13150, Tp5g13170, Tp5g13290, Tp5g13430, Tp5g14120, Tp5g14300, Tp5g14420, Tp5g14490, Tp5g14720,
Tp5g15650, Tp5g15750, Tp5g15770, Tp5g15960, Tp5g16180, Tp5g17110, Tp5g17930, Tp5g19120, Tp5g21340, Tp5g21800, Tp5g22090, Tp5g22100, Tp5g22700, Tp5g25060, Tp5g25200, Tp5g25260, Tp5g25780, Tp5g26310, Tp5g26380, Tp5g26660, Tp5g26710, Tp5g26790, Tp5g26970, Tp5g27160, Tp5g28110,
Tp5g28350, Tp5g28490, Tp5g28620, Tp5g28750, Tp5g29040, Tp5g29260, Tp5g29450, Tp5g29490, Tp5g29550, Tp5g29600, Tp5g29990, Tp5g30360, Tp5g30370, Tp5g30510, Tp5g30650, Tp5g31240, Tp5g31250, Tp5g32640, Tp5g33060, Tp5g33090, Tp5g33270, Tp5g33720, Tp5g33780, Tp5g34120, Tp5g34340,
Tp5g34350, Tp5g34480, Tp5g34500, Tp5g34590, Tp5g34660, Tp5g35220, Tp5g35530, Tp5g35840, Tp5g35950, Tp5g35980, Tp5g36020, Tp6g00300, Tp6g00740, Tp6g01010, Tp6g01210, Tp6g01540, Tp6g01880, Tp6g02410, Tp6g02670, Tp6g02850, Tp6g03020, Tp6g03160, Tp6g03350, Tp6g03670, Tp6g03680,
Tp6g03920, Tp6g07380, Tp6g07560, Tp6g07700, Tp6g08030, Tp6g08390, Tp6g08400, Tp6g08980, Tp6g12400, Tp6g12580, Tp6g12970, Tp6g13280, Tp6g13730, Tp6g14600, Tp6g15120, Tp6g15140, Tp6g15240, Tp6g15460, Tp6g15780, Tp6g16000, Tp6g16230, Tp6g16630, Tp6g16870, Tp6g17050, Tp6g17150,
Tp6g17500, Tp6g17920, Tp6g18520, Tp6g18820, Tp6g18910, Tp6g19290, Tp6g19570, Tp6g19600, Tp6g20000, Tp6g20570, Tp6g20690, Tp6g21080, Tp6g21960, Tp6g22340, Tp6g22370, Tp6g22590, Tp6g22690, Tp6g22800, Tp6g23210, Tp6g23260, Tp6g23270, Tp6g23360, Tp6g23520, Tp6g23760, Tp6g24200,
Tp6g24280, Tp6g24470, Tp6g24730, Tp6g25120, Tp6g25330, Tp6g25360, Tp6g25590, Tp6g25750, Tp6g26510, Tp6g26600, Tp6g26840, Tp6g26850, Tp6g27470, Tp6g27770, Tp6g27940, Tp6g29510, Tp6g29560, Tp6g30260, Tp6g30460, Tp6g31040, Tp6g31350, Tp6g31420, Tp6g31430, Tp6g31440, Tp6g31750,
Tp6g31760, Tp6g31890, Tp6g31970, Tp6g32440, Tp6g32600, Tp6g33270, Tp6g33980, Tp6g34540, Tp6g35460, Tp6g35720, Tp6g35760, Tp6g36060, Tp6g36500, Tp6g36670, Tp6g36860, Tp6g36920, Tp6g37050, Tp6g37260, Tp6g37320, Tp6g38020, Tp6g38100, Tp6g38110, Tp6g38180, Tp6g38810, Tp6g38950,
Tp6g38960, Tp6g39080, Tp6g39170, Tp6g39720, Tp6g40460, Tp6g40800, Tp7g00120, Tp7g03540, Tp7g04360, Tp7g04430, Tp7g04510, Tp7g06570, Tp7g11250, Tp7g12110, Tp7g12200, Tp7g13990, Tp7g14200, Tp7g14330, Tp7g14660, Tp7g14670, Tp7g14760, Tp7g15550, Tp7g15570, Tp7g15630, Tp7g16100,
Tp7g16540, Tp7g16750, Tp7g16990, Tp7g17880, Tp7g17890, Tp7g17900, Tp7g17920, Tp7g18600, Tp7g19300, Tp7g19880, Tp7g20200, Tp7g20280, Tp7g20340, Tp7g20470, Tp7g20890, Tp7g21390, Tp7g22220, Tp7g22280, Tp7g23130, Tp7g23660, Tp7g23690, Tp7g23700, Tp7g23720, Tp7g23750, Tp7g23890,
Tp7g24230, Tp7g24700, Tp7g24870, Tp7g25030, Tp7g25060, Tp7g25970, Tp7g26630, Tp7g27950, Tp7g28270, Tp7g28720, Tp7g29030, Tp7g29070, Tp7g29210, Tp7g30020, Tp7g30270, Tp7g31050, Tp7g31070, Tp7g31630, Tp7g32410, Tp7g33480, Tp7g33700, Tp7g33770, Tp7g33830, Tp7g34320, Tp7g34900,
Tp7g35230, Tp7g35430, Tp7g35510, Tp7g35550, Tp7g35690, Tp7g35870, Tp7g35880, Tp7g36160, Tp7g36700, Tp7g36880, Tp7g36950, Tp7g37130, Tp7g37220, Tp7g37270, Tp7g37430, Tp7g37640
